EMBL GEMs Haemophilus haemoglobinophilus CCUG 3714, a genome-scale metabolic model of Haemophilus haemoglobinophilus CCUG 3714: subsystems with one or two reactions
The model file names no subsystems; reactions are grouped by the subsystem or pathway that their identifiers have in BiGG, VMH, KEGG or MetaCyc, so a group may be only a fragment of its pathway.

1. Acetyl-CoA synthase (propionate), EC 6.2.1.17
   ATP + CoA + Propionate (n-C3:0) -> AMP + Propanoyl-CoA + Diphosphate  (cytosol)
2. (S)-Methylmalonate semialdehyde:NAD+ oxidoreductase (CoA-propanoylating), EC 1.2.1.27
   CoA + NAD+ + (S)-Methylmalonate semialdehyde -> CO2 + NADH + Propanoyl-CoA  (cytosol)
   Genes: WP_078217350.1
Subsystem: Propanoate metabolism

1. Acylphosphatase (2), EC 3.6.1.7
   Acetyl phosphate + H2O -> Acetate + H+ + Phosphate  (cytosol)
   Genes: WP_078219550.1
Subsystem: Pyruvate Met

1. Deoxycytidine kinase, EC 2.7.1.145, 2.7.1.213, 2.7.1.74
   ATP + Deoxycytidine -> ADP + DCMP + H+  (cytosol)
Subsystem: Nucleotides and nucleic acids

1. L-alanine dehydrogenase, EC 1.4.1.1
   L-Alanine + H2O + NAD+ -> H+ + NADH + Ammonium + Pyruvate  (cytosol)
   Genes: WP_078217898.1
2. Ornithine transacetylase, EC 2.3.1.35
   N2-Acetyl-L-ornithine + L-Glutamate <-> N-Acetyl-L-glutamate + Ornithine  (cytosol)
   Genes: WP_078218211.1
Subsystem: Amino Acid Metabolism

1. L-arginine transport via ABC system, EC 3.6.3.21
   ATP [cytosol] + H2O [cytosol] + L-Arginine [extracellular space] -> ADP [cytosol] + L-Arginine [cytosol] + H+ [cytosol] + Phosphate [cytosol]
   Genes: WP_078217795.1 and WP_078217796.1 and WP_078217797.1 and WP_078217822.1
Subsystem: ATP-driven transport

1. Cellobiose phosphorylase, EC 2.4.1.20
   Phosphate + Cellobiose <-> D-Glucose 1-phosphate + D-Glucose  (cytosol)
Subsystem: Cellulose Metabolism

1. CHOLINE-SULFATASE-RXN, EC 3.1.6.6
   H2O + Choline sulfate -> Choline + H+ + Sulfate  (cytosol)
   Genes: WP_078219042.1
Subsystem: Alternate Carbon and Nitrogen source, Amines and Polyamines Metabolism

1. Adenylate kinase
   CMP + CTP <-> 2 CDP  (cytosol)
   Genes: WP_078218807.1
2. Adenylate kinase
   CTP + DCMP <-> CDP + DCDP  (cytosol)
   Genes: WP_078218807.1
Subsystem: Nucleotides

1. 3-hydroxyacyl-CoA dehydratase (3-hydroxyisobutyryl-CoA) (mitochondria), EC 4.2.1.17
   H2O + 2-Methylprop-2-enoyl-CoA -> (S)-3-Hydroxyisobutyryl-CoA  (cytosol)
Subsystem: Valine, leucine and isoleucine degradation

1. Fatty acid  CoA ligase  hexadecanoate, EC 6.2.1.3
   ATP + CoA + Hexadecanoate (n-C16:0) -> AMP + Palmitoyl-CoA (n-C16:0CoA) + Diphosphate  (cytosol)
   Genes: WP_078218304.1
Subsystem: Fatty acid activation

1. D Fructose 1 phosphate D glyceraldehyde 3 phosphate lyase, EC 4.1.2.13
   D-Fructose 1-phosphate <-> Dihydroxyacetone phosphate + D-Glyceraldehyde  (cytosol)
   Genes: WP_078219106.1
Subsystem: Fructose and mannose metabolism

1. Flavodoxin reductase (NADPH)
   2 Flavodoxin semi oxidized + NADPH -> 2 Flavodoxin reduced + H+ + NADP+  (cytosol)
Subsystem: Iron uptake and metabolism

1. Flavodoxin : nadp reductase
   2 Flavodoxin reduced + H+ + NADH + 2 NADP+ <-> 2 Flavodoxin semi oxidized + NAD+ + 2 NADPH  (cytosol)
Subsystem: Energy Metabolism

1. Glycerate kinase, EC 2.7.1.31
   ATP + (R)-Glycerate -> 3-Phospho-D-glycerate + ADP + H+  (cytosol)
   Genes: WP_078218081.1
Subsystem: Glyoxylate Metabolism

1. Glycolate oxidase, EC 1.1.3.15
   Glycolate + O2 -> Glyoxylate + Hydrogen peroxide  (cytosol)
   Genes: WP_078217709.1
2. Serine-glyoxilate aminotransferase, EC 2.6.1.45
   Glyoxylate + L-Serine <-> Glycine + Hydroxypyruvate  (cytosol)
Subsystem: Glyoxylate and dicarboxylate metabolism

1. Glyoxalase I; Ni-dependent, EC 4.4.1.5
   (R)-S-Lactoylglutathione <-> Reduced glutathione + Methylglyoxal  (cytosol)
   Genes: WP_078218583.1
Subsystem: Calvin cycle/Pentose phosphate pathway

1. HCO3 equilibration reaction, EC 4.2.1.1
   CO2 + H2O <-> H+ + Bicarbonate  (cytosol)
   Genes: WP_078217642.1 (can also be spontaneous)
Subsystem: Butanoate metabolism

1. Isobutyryl-CoA mutase, EC 5.4.99.13
   Butanoyl-CoA <-> Isobutyryl-CoA  (cytosol)
2. Inositol 2-dehydrogenase, EC 1.1.1.18
   Myo-Inositol + NAD+ -> H+ + NADH + 2-Inosose  (cytosol)
   Genes: WP_078218457.1
Subsystem: Central Metabolism

1. Inositol catabolic reactions  lumped
   ATP + 2-Inosose -> ADP + Dihydroxyacetone phosphate + 2 H+ + Malonate semialdehyde  (cytosol)
Subsystem: Carbohydrates and related molecules

1. 2C-methyl-D-erythritol 2,4 cyclodiphosphate dehydratase
   2-C-methyl-D-erythritol 2,4-cyclodiphosphate + H+ -> 1-hydroxy-2-methyl-2-(E)-butenyl 4-diphosphate + H2O  (cytosol)
   Genes: WP_078219060.1
Subsystem: Polyprenyl Metabolism

1. Myo Inositol 1 phosphate synthase, EC 5.5.1.4
   D-Glucose 6-phosphate -> 1D-myo-Inositol 1-phosphate  (cytosol)
Subsystem: Inositol phosphate metabolism

1. Methylmalonate-semialdehyde dehydrogenase (propanol), EC 1.2.1.87
   CoA + NAD+ + Propanal <-> H+ + NADH + Propanoyl-CoA  (cytosol)
Subsystem: 1 2 Propanediol Catabolism

1. Methylmalonate-semialdehyde dehydrogenase (malonic semialdehyde), EC 1.2.1.27
   CoA + Malonate semialdehyde + NAD+ -> Acetyl-CoA + CO2 + NADH  (cytosol)
   Genes: WP_078217350.1
Subsystem: Inositol Metabolism

1. Ammomnium proton dissociation
   H+ + Ammonia <-> Ammonium  (cytosol)
   Genes: none (spontaneous)
Subsystem: Other

1. Nucleoside-triphosphatase (ATP), EC 3.6.4.9
   ATP + H2O -> ADP + H+ + Phosphate  (cytosol)
   Genes: WP_078218237.1 or WP_078218653.1 or WP_078218695.1
2. ATP maintenance requirement, EC 3.6.1.15, 3.6.1.3, 3.6.1.5
   ATP + H2O -> ADP + H+ + Phosphate  (cytosol)
   Genes: none (spontaneous)
Subsystem: Biomass and maintenance functions

1. Nucleoside-triphosphatase (UTP), EC 3.6.1.5
   H2O + UTP -> H+ + Phosphate + UDP  (cytosol)
   Genes: WP_078218204.1
Subsystem: Pyrimidine metabolism

1. NTRARz
   Nitrate + Reduced thioredoxin -> H2O + Nitrite + Oxidized thioredoxin  (cytosol)
   Genes: WP_078219065.1
Subsystem: Nitrite metabolism

1. Phenylacetic acid transport via outer membrane porin
   Phenylacetic acid [extracellular space] <-> Phenylacetic acid [periplasm]
   Genes: WP_078218628.1 or WP_078219478.1
Subsystem: Aromatic Acid Breakdown

1. 3-phenylpropionate transport via proton symport, reversible
   H+ [extracellular space] + Phenylpropanoate [extracellular space] <-> H+ [cytosol] + Phenylpropanoate [cytosol]
   Genes: WP_078217891.1
Subsystem: Putative Transporters

1. Pyridoxine oxidase, EC 1.4.3.5
   O2 + Pyridoxine -> Hydrogen peroxide + Pyridoxal  (cytosol)
   Genes: WP_078219056.1
Subsystem: Vitamin B6 metabolism

1. Pyridoxal oxidase, EC 1.4.3.5
   2 Hydrogen peroxide + Pyridoxamine -> 2 H2O + Ammonium + 0.5 O2 + Pyridoxal  (cytosol)
   Genes: WP_078219056.1
Subsystem: Pyridoxine Metabolism

1. Raffinose hydrolyzing enzyme, EC 3.2.1.26
   H2O + Raffinose -> D-Fructose + Melibiose  (cytosol)
   Genes: WP_078218557.1
Subsystem: Raffinose Metabolism

1. Raffinose hydrolase, EC 3.2.1.26
   H2O + Raffinose -> D-Fructose + Melibiose  (periplasm)
Subsystem: Alternate Carbon source

1. Succinyl-coA reductase (NADPH), EC 1.2.1.76
   H+ + NADPH + Succinyl-CoA <-> CoA + NADP+ + Succinic semialdehyde  (cytosol)
   Genes: WP_078219063.1
Subsystem: Oxidoreduction of electron transfer metabolites

1. Succinate transport via ABC system
   ATP [cytosol] + H2O [cytosol] + Succinate [extracellular space] -> ADP [cytosol] + H+ [cytosol] + Phosphate [cytosol] + Succinate [cytosol]
   Genes: WP_078219082.1
Subsystem: SUCC transport

1. Succinate:fumarate antiporter
   Succinate [cytosol] + Fumarate [extracellular space] <-> Fumarate [cytosol] + Succinate [extracellular space]
   Genes: WP_078217740.1 or WP_078218212.1
Subsystem: FUM transport

1. Sulfite reductase  NADPH2, EC 1.8.1.2
   4 H+ + 3 NADPH + Sulfite -> 3 H2O + Hydrogen sulfide + 3 NADP+  (cytosol)
   Genes: WP_078218542.1
Subsystem: Phosphate and sulfur

1. Hydrogen peroxide reductase (thioredoxin), EC 1.11.1.16
   Hydrogen peroxide + Reduced thioredoxin -> 2 H2O + Oxidized thioredoxin  (cytosol)
   Genes: (WP_078217841.1 and WP_078218173.1) or (WP_078218173.1 and WP_078219243.1)
Subsystem: Cofactor and Prosthetic Group Metabolism

1. L-allo-Threonine Aldolase, EC 4.1.2.5
   L-Allo-threonine -> Acetaldehyde + Glycine  (cytosol)
   Genes: WP_078218842.1
2. Threonine aldolase, EC 4.1.2.5
   L-Threonine -> Acetaldehyde + Glycine  (cytosol)
   Genes: WP_078218842.1
Subsystem: Glycine, serine, alanine, and threonine metabolism

1. Thiaminase, EC 3.5.99.2
   H2O + Thiamin -> 4-Amino-5-hydroxymethyl-2-methylpyrimidine + 4-Methyl-5-(2-hydroxyethyl)-thiazole + H+  (cytosol)
   Genes: WP_078219125.1
Subsystem: Thiamine metabolism